Organism: Theobroma cacao

Inferred computationally, by protein orthology, from the curated rice pathway; names of forms and residue numbers follow that pathway's proteins.

Steps:

(1) a fatty acid+coenzyme A+ATP->a fatty acyl CoA+diphosphate+AMP
Inputs: a fatty acid + CoA-SH + ATP
Outputs: FACoA + PPi + AMP
Compartment: cytosol
Enzyme or catalyst: Long-chain-fatty-acid--CoA ligase., long-chain fatty acid-CoA ligase activity (EC 6.2.1.3)
Where:
  a fatty acid = fatty acid
  CoA-SH = coenzyme A(4-)
  FACoA = fatty acyl-CoA(4-)
  Long-chain-fatty-acid--CoA ligase. = any of TCM_035112, TCM_002442

Participating genes (2): TCM_002442, TCM_035112

These steps make up the pathway: Acyl-CoA synthetase pathway
Plant Reactome R-TCA-1119623

Parent pathway: Fatty acid and lipid metabolism